One subsystem of EMBL GEMs Mastigocladus laminosus UU774, a genome-scale metabolic model of Mastigocladus laminosus UU774: 3 reactions and 2 genes.
The model file names no subsystems; reactions are grouped by the subsystem or pathway that their identifiers have in BiGG, VMH, KEGG or MetaCyc, so a group may be only a fragment of its pathway.

reaction | equation | compartment | EC | gene rule | PMID
Acetyl CoA C acyltransferase  decanoyl CoA | Acetyl-CoA + Decanoyl CoA <-> 3-Oxododecanoyl-CoA + CoA | cytosol | 2.3.1.16 | - | -
Acyl CoA dehydrogenase  decanoyl CoA | NAD+ + Decanoyl CoA <-> Trans-Dec-2-enoyl-CoA + H+ + NADH | cytosol | 1.1.1, 1.3.99.3 | WP_044449517.1 or WP_072046884.1 | -
3 hydroxyacyl CoA dehydrogenase | NAD+ + 3-Hydroxy-2-methylpropanoate -> H+ + NADH + S Methylmalonate semialdehyde | cytosol | - | - | -

Subsystem: Lipids